A KEGG organism pathway
Organism: Aeromonas bestiarum (Prokaryotes > Bacteria > other Gammaproteobacteria > Aeromonas)
The steps and any description are KEGG's general ones. This genome's genes are matched to them by orthology.

Reaction sequence 1 (genes listed for only part of it):
1. AMP => IMP. Reaction R00181. No gene is listed for this step.
2. IMP => Inosine. IMP + H2O <=> Inosine + Orthophosphate (R01126, EC 3.1.3.5, 3.1.3.-). Catalysed by 5'-nucleotidase: IU367_05695, IU367_09445; 5'-nucleotidase: IU367_08430; 5'/3'-nucleotidase: surE (IU367_17610); 5'-nucleotidase / UDP-sugar diphosphatase: IU367_16635; GMP/IMP 5'-nucleotidase: yrfG (IU367_02570).
3. From the substrate of step 1: AMP => Adenosine. AMP + H2O <=> Adenosine + Orthophosphate (R00183, EC 3.1.3.5). Catalysed by 5'-nucleotidase: IU367_05695, IU367_09445; 5'-nucleotidase: IU367_08430; 5'/3'-nucleotidase: surE; 5'-nucleotidase / UDP-sugar diphosphatase: IU367_16635.
4. Adenosine => Inosine. Adenosine + H2O <=> Inosine + Ammonia (R01560, EC 3.5.4.4). Catalysed by adenosine deaminase: add (IU367_00995); purine-nucleoside/S-methyl-5'-thioadenosine phosphorylase / adenosine deaminase: pgeF (IU367_20545).
5. Inosine <=> Hypoxanthine. Inosine + Orthophosphate <=> Hypoxanthine + alpha-D-Ribose 1-phosphate (R01863, EC 2.4.2.1). Catalysed by purine-nucleoside phosphorylase: deoD (IU367_03090), deoD (IU367_06440); purine-nucleoside/S-methyl-5'-thioadenosine phosphorylase / adenosine deaminase: pgeF; purine/pyrimidine-nucleoside phosphorylase: IU367_11580.
6. Hypoxanthine => Xanthine. Hypoxanthine + NAD+ + H2O <=> Xanthine + NADH + H+ (R01768, EC 1.17.1.4). Catalysed by xanthine dehydrogenase molybdenum-binding subunit: xdhA (IU367_11390); xanthine dehydrogenase FAD-binding subunit: xdhB (IU367_11385); xanthine dehydrogenase iron-sulfur-binding subunit: xdhC (IU367_11380).
7. Xanthine => Urate. Xanthine + NAD+ + H2O <=> Urate + NADH + H+ (R02103, EC 1.17.1.4). Catalysed by xanthine dehydrogenase molybdenum-binding subunit: xdhA; xanthine dehydrogenase FAD-binding subunit: xdhB; xanthine dehydrogenase iron-sulfur-binding subunit: xdhC.

Reaction sequence 2:
1. IMP => Xanthosine 5'-phosphate. IMP + NAD+ + H2O <=> Xanthosine 5'-phosphate + NADH + H+ (R01130, EC 1.1.1.205). Catalysed by IMP dehydrogenase: guaB (IU367_12315).
2. Xanthosine 5'-phosphate => GMP. ATP + Xanthosine 5'-phosphate + Ammonia <=> AMP + Diphosphate + GMP (R01230, EC 6.3.5.2). Catalysed by GMP synthase (glutamine-hydrolysing): guaA (IU367_12310). Alternatively: ATP + Xanthosine 5'-phosphate + L-Glutamine + H2O <=> AMP + Diphosphate + GMP + L-Glutamate (R01231, EC 6.3.5.2). Catalysed by GMP synthase (glutamine-hydrolysing): guaA.
3. GMP <=> GDP. ATP + GMP <=> ADP + GDP (R00332, EC 2.7.4.8). Catalysed by guanylate kinase: gmk (IU367_00220).
4. GDP <=> GTP. ATP + GDP <=> ADP + GTP (R00330, EC 2.7.4.6). Catalysed by nucleoside-diphosphate kinase: ndk (IU367_13125).

Reaction sequence 3:
1. IMP => N6-(1,2-Dicarboxyethyl)-AMP. GTP + IMP + L-Aspartate <=> GDP + Orthophosphate + N6-(1,2-Dicarboxyethyl)-AMP (R01135, EC 6.3.4.4). Catalysed by adenylosuccinate synthase: IU367_05910.
2. N6-(1,2-Dicarboxyethyl)-AMP => AMP. N6-(1,2-Dicarboxyethyl)-AMP <=> Fumarate + AMP (R01083, EC 4.3.2.2). Catalysed by adenylosuccinate lyase: purB (IU367_14850).
3. AMP <=> ADP. ATP + AMP <=> 2 ADP (R00127, EC 2.7.4.3). Catalysed by adenylate kinase: adk (IU367_12525).
4. ADP <=> ATP. ATP + NDP <=> ADP + Nucleoside triphosphate (R00331, EC 2.7.4.6). Catalysed by nucleoside-diphosphate kinase: ndk.

Reaction sequence 4:
1. ADP => dADP. dADP + Thioredoxin disulfide + H2O <=> Thioredoxin + ADP (R02017, EC 1.17.4.1). Catalysed by ribonucleoside-diphosphate reductase alpha chain: IU367_03910, nrdA (IU367_10340); ribonucleoside-diphosphate reductase beta chain: nrdB (IU367_10335).
2. dADP <=> dATP. ATP + dADP <=> ADP + dATP (R01137, EC 2.7.4.6). Catalysed by nucleoside-diphosphate kinase: ndk.
3. New starting compound: GDP => dGDP. dGDP + Thioredoxin disulfide + H2O <=> GDP + Thioredoxin (R02019, EC 1.17.4.1). Catalysed by ribonucleoside-diphosphate reductase alpha chain: IU367_03910, nrdA; ribonucleoside-diphosphate reductase beta chain: nrdB.
4. dGDP <=> dGTP. ATP + dGDP <=> ADP + dGTP (R01857, EC 2.7.4.6). Catalysed by nucleoside-diphosphate kinase: ndk.
5. New starting compound: CDP => dCDP. dCDP + Thioredoxin disulfide + H2O <=> Thioredoxin + CDP (R02024, EC 1.17.4.1). Catalysed by ribonucleoside-diphosphate reductase alpha chain: IU367_03910, nrdA; ribonucleoside-diphosphate reductase beta chain: nrdB.
6. dCDP => dCTP. ATP + dCDP <=> ADP + dCTP (R02326, EC 2.7.4.6). Catalysed by nucleoside-diphosphate kinase: ndk.
7. New starting compound: UDP => dUDP. dUDP + Thioredoxin disulfide + H2O <=> Thioredoxin + UDP (R02018, EC 1.17.4.1). Catalysed by ribonucleoside-diphosphate reductase alpha chain: IU367_03910, nrdA; ribonucleoside-diphosphate reductase beta chain: nrdB.
8. dUDP => dUTP. ATP + dUDP <=> ADP + dUTP (R02331, EC 2.7.4.6). Catalysed by nucleoside-diphosphate kinase: ndk.

Reaction sequence 5:
1. GMP => Guanosine. GMP + H2O <=> Guanosine + Orthophosphate (R01227, EC 3.1.3.5, 3.1.3.-). Catalysed by 5'-nucleotidase: IU367_05695, IU367_09445; 5'-nucleotidase: IU367_08430; 5'/3'-nucleotidase: surE; 5'-nucleotidase / UDP-sugar diphosphatase: IU367_16635; GMP/IMP 5'-nucleotidase: yrfG.
2. Guanosine <=> Guanine. Guanosine + Orthophosphate <=> Guanine + alpha-D-Ribose 1-phosphate (R02147, EC 2.4.2.1). Catalysed by purine-nucleoside phosphorylase: deoD; purine-nucleoside/S-methyl-5'-thioadenosine phosphorylase / adenosine deaminase: pgeF; purine/pyrimidine-nucleoside phosphorylase: IU367_11580.
3. Guanine => Xanthine. Guanine + H2O <=> Xanthine + Ammonia (R01676, EC 3.5.4.3). Catalysed by guanine deaminase: IU367_13825, guaD (IU367_11405).
4. Xanthine => Urate. Reaction R02103 (xdhA, xdhB, xdhC), as in step 7 of reaction sequence 1.

Reaction sequence 6 (genes listed for only part of it):
1. 5-Phospho-alpha-D-ribose 1-diphosphate + L-Glutamine => 5-Phosphoribosylamine. 5-Phosphoribosylamine + Diphosphate + L-Glutamate <=> L-Glutamine + 5-Phospho-alpha-D-ribose 1-diphosphate + H2O (R01072, EC 2.4.2.14). Catalysed by amidophosphoribosyltransferase: purF (IU367_09195).
2. 5-Phosphoribosylamine => 5'-Phosphoribosylglycinamide. ATP + 5-Phosphoribosylamine + Glycine <=> ADP + Orthophosphate + 5'-Phosphoribosylglycinamide (R04144, EC 6.3.4.13). Catalysed by phosphoribosylamine---glycine ligase: purD (IU367_17545).
3. 5'-Phosphoribosylglycinamide => 5'-Phosphoribosyl-N-formylglycinamide. 10-Formyltetrahydrofolate + 5'-Phosphoribosylglycinamide <=> Tetrahydrofolate + 5'-Phosphoribosyl-N-formylglycinamide (R04325, EC 2.1.2.2). Catalysed by phosphoribosylglycinamide formyltransferase 1: purN (IU367_07410). Alternatively: Formate + ATP + 5'-Phosphoribosylglycinamide <=> ADP + Orthophosphate + 5'-Phosphoribosyl-N-formylglycinamide (R06974, EC 6.3.1.21). Catalysed by phosphoribosylglycinamide formyltransferase 2: purT (IU367_11675).
4. 5'-Phosphoribosyl-N-formylglycinamide => 2-(Formamido)-N1-(5'-phosphoribosyl)acetamidine. ATP + 5'-Phosphoribosyl-N-formylglycinamide + L-Glutamine + H2O <=> ADP + Orthophosphate + 2-(Formamido)-N1-(5'-phosphoribosyl)acetamidine + L-Glutamate (R04463, EC 6.3.5.3). Catalysed by phosphoribosylformylglycinamidine synthase: purL (IU367_13070).
5. 2-(Formamido)-N1-(5'-phosphoribosyl)acetamidine => Aminoimidazole ribotide. ATP + 2-(Formamido)-N1-(5'-phosphoribosyl)acetamidine <=> ADP + Orthophosphate + Aminoimidazole ribotide (R04208, EC 6.3.3.1). Catalysed by phosphoribosylformylglycinamidine cyclo-ligase: purM (IU367_07415).
6. Aminoimidazole ribotide => 5-Carboxyamino-1-(5-phospho-D-ribosyl)imidazole. Reaction R07404. No gene is listed for this step.
7. 5-Carboxyamino-1-(5-phospho-D-ribosyl)imidazole <=> 1-(5-Phospho-D-ribosyl)-5-amino-4-imidazolecarboxylate (R07405, EC 5.4.99.18). Catalysed by 5-(carboxyamino)imidazole ribonucleotide mutase: purE (IU367_00945).
8. 1-(5-Phospho-D-ribosyl)-5-amino-4-imidazolecarboxylate <=> 1-(5'-Phosphoribosyl)-5-amino-4-(N-succinocarboxamide)-imidazole. ATP + 1-(5-Phospho-D-ribosyl)-5-amino-4-imidazolecarboxylate + L-Aspartate <=> ADP + Orthophosphate + 1-(5'-Phosphoribosyl)-5-amino-4-(N-succinocarboxamide)-imidazole (R04591, EC 6.3.2.6). Catalysed by phosphoribosylaminoimidazole-succinocarboxamide synthase: IU367_04040.
9. 1-(5'-Phosphoribosyl)-5-amino-4-(N-succinocarboxamide)-imidazole <=> 1-(5'-Phosphoribosyl)-5-amino-4-imidazolecarboxamide. 1-(5'-Phosphoribosyl)-5-amino-4-(N-succinocarboxamide)-imidazole <=> Fumarate + 1-(5'-Phosphoribosyl)-5-amino-4-imidazolecarboxamide (R04559, EC 4.3.2.2). Catalysed by adenylosuccinate lyase: purB.
10. 1-(5'-Phosphoribosyl)-5-amino-4-imidazolecarboxamide => 1-(5'-Phosphoribosyl)-5-formamido-4-imidazolecarboxamide. 10-Formyltetrahydrofolate + 1-(5'-Phosphoribosyl)-5-amino-4-imidazolecarboxamide <=> Tetrahydrofolate + 1-(5'-Phosphoribosyl)-5-formamido-4-imidazolecarboxamide (R04560, EC 2.1.2.3). Catalysed by phosphoribosylaminoimidazolecarboxamide formyltransferase / IMP cyclohydrolase: purH (IU367_17540).
11. 1-(5'-Phosphoribosyl)-5-formamido-4-imidazolecarboxamide <=> IMP. IMP + H2O <=> 1-(5'-Phosphoribosyl)-5-formamido-4-imidazolecarboxamide (R01127, EC 3.5.4.10). Catalysed by phosphoribosylaminoimidazolecarboxamide formyltransferase / IMP cyclohydrolase: purH.

Further reactions:
D-Ribose 5-phosphate => 5-Phospho-alpha-D-ribose 1-diphosphate. ATP + D-Ribose 5-phosphate <=> AMP + 5-Phospho-alpha-D-ribose 1-diphosphate (R01049, EC 2.7.6.1). Catalysed by ribose-phosphate pyrophosphokinase: IU367_05700.
1-(5'-Phosphoribosyl)-5-amino-4-imidazolecarboxamide <=> 5-Amino-4-imidazolecarboxyamide. 1-(5'-Phosphoribosyl)-5-amino-4-imidazolecarboxamide + Diphosphate <=> 5-Amino-4-imidazolecarboxyamide + 5-Phospho-alpha-D-ribose 1-diphosphate (R04378, EC 2.4.2.7). Catalysed by adenine phosphoribosyltransferase: apt (IU367_11235).
AMP => Adenine. AMP + H2O <=> Adenine + D-Ribose 5-phosphate (R00182, EC 3.2.2.4). Catalysed by pyrimidine/purine-5'-nucleotide nucleosidase: IU367_16200.
Adenine => Hypoxanthine. Adenine + H2O <=> Hypoxanthine + Ammonia (R01244, EC 3.5.4.2). Catalysed by adenine deaminase: IU367_08435.
Hypoxanthine => IMP. IMP + Diphosphate <=> Hypoxanthine + 5-Phospho-alpha-D-ribose 1-diphosphate (R01132, EC 2.4.2.8). Catalysed by hypoxanthine phosphoribosyltransferase: hpt (IU367_03735).
Adenine <=> Deoxyadenosine. Deoxyadenosine + Orthophosphate <=> Adenine + 2-Deoxy-D-ribose 1-phosphate (R02557, EC 2.4.2.1). Catalysed by purine-nucleoside phosphorylase: deoD.
dAMP <=> dADP. ATP + dAMP <=> ADP + dADP (R01547, EC 2.7.4.3). Catalysed by adenylate kinase: adk.
dAMP <=> Deoxyadenosine. dAMP + H2O <=> Deoxyadenosine + Orthophosphate (R02088, EC 3.1.3.5, 3.1.3.89). Catalysed by 5'-nucleotidase: IU367_05695, IU367_09445; 5'-nucleotidase: IU367_08430; 5'/3'-nucleotidase: surE; 5'-deoxynucleotidase: yfbR (IU367_12230); 5'-nucleotidase / UDP-sugar diphosphatase: IU367_16635.
Deoxyadenosine => Deoxyinosine. Deoxyadenosine + H2O <=> Deoxyinosine + Ammonia (R02556, EC 3.5.4.4). Catalysed by adenosine deaminase: add.
Deoxyinosine <=> Hypoxanthine. Deoxyinosine + Orthophosphate <=> Hypoxanthine + 2-Deoxy-D-ribose 1-phosphate (R02748, EC 2.4.2.1). Catalysed by purine-nucleoside phosphorylase: deoD.
AMP <=> Adenine. AMP + Diphosphate <=> Adenine + 5-Phospho-alpha-D-ribose 1-diphosphate (R00190, EC 2.4.2.7). Catalysed by adenine phosphoribosyltransferase: apt.
Inosine <=> IMP. ATP + Inosine <=> ADP + IMP (R01131, EC 2.7.1.73). Catalysed by inosine kinase: IU367_12510.
Adenosine <=> Adenine. Adenosine + Orthophosphate <=> Adenine + alpha-D-Ribose 1-phosphate (R01561, EC 2.4.2.1). Catalysed by purine-nucleoside phosphorylase: deoD; purine-nucleoside/S-methyl-5'-thioadenosine phosphorylase / adenosine deaminase: pgeF; purine/pyrimidine-nucleoside phosphorylase: IU367_11580.
Xanthine => Xanthosine 5'-phosphate. Xanthosine 5'-phosphate + Diphosphate <=> Xanthine + 5-Phospho-alpha-D-ribose 1-diphosphate (R02142, EC 2.4.2.22, 2.4.2.8). Catalysed by hypoxanthine phosphoribosyltransferase: hpt; xanthine phosphoribosyltransferase: gpt (IU367_04260).
Xanthosine 5'-phosphate => Xanthosine. Xanthosine 5'-phosphate + H2O <=> Xanthosine + Orthophosphate (R02719, EC 3.1.3.5). Catalysed by 5'-nucleotidase: IU367_05695, IU367_09445; 5'-nucleotidase: IU367_08430; 5'/3'-nucleotidase: surE; 5'-nucleotidase / UDP-sugar diphosphatase: IU367_16635.
Xanthosine <=> Xanthine. Xanthosine + Orthophosphate <=> Xanthine + alpha-D-Ribose 1-phosphate (R02297, EC 2.4.2.1). Catalysed by purine-nucleoside phosphorylase: deoD; purine/pyrimidine-nucleoside phosphorylase: IU367_11580.
Carbamoyl phosphate => HCO3- + Ammonia. ATP + Ammonia + HCO3- <=> ADP + Carbamoyl phosphate + H2O (R00150, EC 2.7.2.2). Catalysed by carbamate kinase: arcC (IU367_11455), arcC (IU367_20655).
P1,P4-Bis(5'-adenosyl)tetraphosphate => ADP. P1,P4-Bis(5'-adenosyl)tetraphosphate + H2O <=> 2 ADP (R00125, EC 3.6.1.41). Catalysed by bis(5'-nucleosyl)-tetraphosphatase (symmetrical): IU367_16970.
ATP => AMP. ATP + H2O <=> AMP + Diphosphate (R00087, EC 3.6.1.9). Catalysed by nucleoside triphosphate diphosphatase: mazG (IU367_17645).
ATP => 3',5'-Cyclic AMP. ATP <=> 3',5'-Cyclic AMP + Diphosphate (R00089, EC 4.6.1.1). Catalysed by adenylate cyclase, class 1: IU367_01995; adenylate cyclase, class 2: cyaB (IU367_09945).
3',5'-Cyclic AMP => AMP. 3',5'-Cyclic AMP + H2O <=> AMP (R00191, EC 3.1.4.53). Catalysed by 3',5'-cyclic-AMP phosphodiesterase: cpdA (IU367_02720).
ATP => dATP. ATP + Formate <=> dATP + CO2 + H2O (R11634, EC 1.1.98.6). Catalysed by ribonucleoside-triphosphate reductase (formate): nrdD (IU367_15820).
GMP => IMP. IMP + Ammonia + NADP+ <=> GMP + NADPH + H+ (R01134, EC 1.7.1.7). Catalysed by GMP reductase: IU367_05345.
GMP <=> Guanosine. ATP + Guanosine <=> ADP + GMP (R01228, EC 2.7.1.73). Catalysed by inosine kinase: IU367_12510.
Guanine => GMP. GMP + Diphosphate <=> Guanine + 5-Phospho-alpha-D-ribose 1-diphosphate (R01229, EC 2.4.2.22, 2.4.2.8). Catalysed by hypoxanthine phosphoribosyltransferase: hpt; xanthine phosphoribosyltransferase: gpt.
dGTP => dGMP. dGTP + H2O <=> dGMP + Diphosphate (R01855, EC 3.6.1.-). Catalysed by XTP/dITP diphosphohydrolase: IU367_17515.
dGMP <=> Deoxyguanosine. dGMP + H2O <=> Deoxyguanosine + Orthophosphate (R01968, EC 3.1.3.5, 3.1.3.89). Catalysed by 5'-nucleotidase: IU367_05695, IU367_09445; 5'-nucleotidase: IU367_08430; 5'/3'-nucleotidase: surE; 5'-deoxynucleotidase: yfbR; 5'-nucleotidase / UDP-sugar diphosphatase: IU367_16635.
dGMP <=> dGDP. ATP + dGMP <=> ADP + dGDP (R02090, EC 2.7.4.8). Catalysed by guanylate kinase: gmk.
N6-Succino-2-amino-2'-deoxyadenylate => dZMP. N6-Succino-2-amino-2'-deoxyadenylate <=> dZMP + Fumarate (R12851, EC 4.3.2.2). Catalysed by adenylosuccinate lyase: purB.
dZMP => dZDP. dZMP + ATP <=> dZDP + ADP (R12852, EC 2.7.4.8). Catalysed by guanylate kinase: gmk.
dZDP => dZTP. dZDP + ATP <=> dZTP + ADP (R12853, EC 2.7.4.6). Catalysed by nucleoside-diphosphate kinase: ndk.
Deoxyguanosine <=> Guanine. Deoxyguanosine + Orthophosphate <=> Guanine + 2-Deoxy-D-ribose 1-phosphate (R01969, EC 2.4.2.1). Catalysed by purine-nucleoside phosphorylase: deoD.
dGTP => Deoxyguanosine. dGTP + H2O <=> Deoxyguanosine + Triphosphate (R01856, EC 3.1.5.1). Catalysed by dGTPase: dgt (IU367_17140).
GTP => GMP. GTP + H2O <=> GMP + Diphosphate (R00426, EC 3.6.1.9). Catalysed by nucleoside triphosphate diphosphatase: mazG.
GTP => Guanosine 3'-diphosphate 5'-triphosphate. ATP + GTP <=> AMP + Guanosine 3'-diphosphate 5'-triphosphate (R00429, EC 2.7.6.5). Catalysed by GTP pyrophosphokinase: relA (IU367_17650); GTP diphosphokinase / guanosine-3',5'-bis(diphosphate) 3'-diphosphatase: spoT (IU367_00210).
Guanosine 3'-diphosphate 5'-triphosphate <=> Guanosine 3',5'-bis(diphosphate). Guanosine 3'-diphosphate 5'-triphosphate + H2O <=> Guanosine 3',5'-bis(diphosphate) + Orthophosphate (R03409, EC 3.6.1.11, 3.6.1.40). Catalysed by exopolyphosphatase / guanosine-5'-triphosphate,3'-diphosphate pyrophosphatase: ppx (IU367_07370), gppA (IU367_21515).
Guanosine 3',5'-bis(diphosphate) <=> GDP. Guanosine 3',5'-bis(diphosphate) + H2O <=> GDP + Diphosphate (R00336, EC 3.1.7.2). Catalysed by GTP diphosphokinase / guanosine-3',5'-bis(diphosphate) 3'-diphosphatase: spoT.
GTP => 3',5'-Cyclic GMP. GTP <=> 3',5'-Cyclic GMP + Diphosphate (R00434, EC 4.6.1.1). Catalysed by adenylate cyclase, class 1: IU367_01995; adenylate cyclase, class 2: cyaB.
GTP => dGTP. GTP + Formate <=> dGTP + CO2 + H2O (R11633, EC 1.1.98.6). Catalysed by ribonucleoside-triphosphate reductase (formate): nrdD.
IDP <=> ITP. ATP + IDP <=> ADP + ITP (R00722, EC 2.7.4.6). Catalysed by nucleoside-diphosphate kinase: ndk.
ITP => IMP. ITP + H2O <=> IMP + Diphosphate (R00720, EC 3.6.1.66). Catalysed by XTP/dITP diphosphohydrolase: IU367_17515; nucleoside triphosphate diphosphatase: mazG.
ADP-ribose => D-Ribose 5-phosphate. ADP-ribose + H2O <=> AMP + D-Ribose 5-phosphate (R01054, EC 3.6.1.13, 3.6.1.-). Catalysed by ADP-ribose diphosphatase: nudF (IU367_02710); ADP compounds hydrolase: nudE (IU367_02575).
alpha-D-Ribose 1-phosphate <=> D-Ribose 5-phosphate (R01057, EC 5.4.2.2, 5.4.2.7). Catalysed by phosphoglucomutase: IU367_14275; phosphopentomutase: IU367_03085.
XTP => Xanthosine 5'-phosphate. XTP + H2O <=> Xanthosine 5'-phosphate + Diphosphate (R02720, EC 3.6.1.66). Catalysed by XTP/dITP diphosphohydrolase: IU367_17515.
dIDP <=> dITP. ATP + dIDP <=> ADP + dITP (R03530, EC 2.7.4.6). Catalysed by nucleoside-diphosphate kinase: ndk.
dITP => 2'-Deoxyinosine 5'-phosphate. dITP + H2O <=> 2'-Deoxyinosine 5'-phosphate + Diphosphate (R03531, EC 3.6.1.66). Catalysed by XTP/dITP diphosphohydrolase: IU367_17515.
2',3'-Cyclic AMP => 3'-AMP. 2',3'-Cyclic AMP + H2O <=> 3'-AMP (R03537, EC 3.1.4.16). Catalysed by 2',3'-cyclic-nucleotide 2'-phosphodiesterase / 3'-nucleotidase: IU367_02455.
3'-AMP => Adenosine. 3'-AMP + H2O <=> Adenosine + Orthophosphate (R01562, EC 3.1.3.6). Catalysed by 2',3'-cyclic-nucleotide 2'-phosphodiesterase / 3'-nucleotidase: IU367_02455; 5'/3'-nucleotidase: surE.
2',3'-Cyclic GMP => Guanosine 3'-phosphate. 2',3'-Cyclic GMP + H2O <=> Guanosine 3'-phosphate (R05135, EC 3.1.4.16). Catalysed by 2',3'-cyclic-nucleotide 2'-phosphodiesterase / 3'-nucleotidase: IU367_02455.
Guanosine 3'-phosphate => Guanosine. Guanosine 3'-phosphate + H2O <=> Guanosine + Orthophosphate (R02148, EC 3.1.3.6). Catalysed by 2',3'-cyclic-nucleotide 2'-phosphodiesterase / 3'-nucleotidase: IU367_02455; 5'/3'-nucleotidase: surE.
Sulfate => Adenylyl sulfate. ATP + Sulfate <=> Diphosphate + Adenylyl sulfate (R00529, EC 2.7.7.4). Catalysed by sulfate adenylyltransferase subunit 1: cysN (IU367_03645); sulfate adenylyltransferase subunit 2: cysD (IU367_03640).
Adenylyl sulfate => 3'-Phosphoadenylyl sulfate. ATP + Adenylyl sulfate <=> ADP + 3'-Phosphoadenylyl sulfate (R00509, EC 2.7.1.25). Catalysed by adenylylsulfate kinase: cysC (IU367_03650).

Name of this pathway: Purine metabolism - Aeromonas bestiarum
KEGG pathway abes00230
Class: Metabolism > Nucleotide metabolism

Modules complete in this genome:
Adenine ribonucleotide biosynthesis, IMP => ADP,ATP (M00049)
Guanine ribonucleotide biosynthesis, IMP => GDP,GTP (M00050)
Deoxyribonucleotide biosynthesis, ADP/GDP/CDP/UDP => dATP/dGTP/dCTP/dUTP (M00053)
PRPP biosynthesis, ribose-5P => PRPP (M00005)
Guanine ribonucleotide degradation, GMP => Urate (M00959)
Adenine ribonucleotide degradation, AMP => Urate (M00958)
